Purine and Pyrimidine Biosynthesis in Pseudomonas anguilliseptica DSM 12111
Subsystem of EMBL GEMs Pseudomonas anguilliseptica DSM 12111, a genome-scale metabolic model of Pseudomonas anguilliseptica DSM 12111. It holds 21 reactions and 24 genes.
The model file names no subsystems; reactions are grouped by the subsystem or pathway that their identifiers have in BiGG, VMH, KEGG or MetaCyc, so a group may be only a fragment of its pathway.

1. Adenylosuccinate synthase, EC 6.3.4.4
   L-Aspartate + GTP + IMP -> N6-(1,2-Dicarboxyethyl)-AMP + GDP + 2 H+ + Phosphate  (cytosol)
   Genes: WP_090249662.1

2. Adenylsuccinate lyase, EC 4.3.2.2
   N6-(1,2-Dicarboxyethyl)-AMP <-> AMP + Fumarate  (cytosol)
   Genes: WP_090386476.1

3. Adenylosuccinate lyase, EC 4.3.2.2
   (S)-2-[5-Amino-1-(5-phospho-D-ribosyl)imidazole-4-carboxamido]succinate <-> 5-Amino-1-(5-Phospho-D-ribosyl)imidazole-4-carboxamide + Fumarate  (cytosol)
   Genes: WP_090386476.1

4. Phosphoribosylaminoimidazolecarboxamide formyltransferase, EC 2.1.2.3
   10-Formyltetrahydrofolate + 5-Amino-1-(5-Phospho-D-ribosyl)imidazole-4-carboxamide <-> 5-Formamido-1-(5-phospho-D-ribosyl)imidazole-4-carboxamide + 5,6,7,8-Tetrahydrofolate  (cytosol)
   Genes: WP_090376680.1

5. IMP cyclohydrolase, EC 3.5.4.10
   H2O + IMP <-> 5-Formamido-1-(5-phospho-D-ribosyl)imidazole-4-carboxamide  (cytosol)
   Genes: WP_090376680.1

6. Phosphoribosylglycinamide formyltransferase, EC 2.1.2.2
   10-Formyltetrahydrofolate + N1-(5-Phospho-D-ribosyl)glycinamide <-> N2-Formyl-N1-(5-phospho-D-ribosyl)glycinamide + H+ + 5,6,7,8-Tetrahydrofolate  (cytosol)
   Genes: WP_090385161.1

7. Phosphoribosylformylglycinamidine synthase, EC 6.3.5.3
   ATP + N2-Formyl-N1-(5-phospho-D-ribosyl)glycinamide + L-Glutamine + H2O -> ADP + 2-(Formamido)-N1-(5-phospho-D-ribosyl)acetamidine + L-Glutamate + H+ + Phosphate  (cytosol)
   Genes: WP_090376008.1

8. Phosphoribosylaminoimidazole synthase, EC 6.3.3.1
   ATP + 2-(Formamido)-N1-(5-phospho-D-ribosyl)acetamidine -> ADP + 5-amino-1-(5-phospho-D-ribosyl)imidazole + 2 H+ + Phosphate  (cytosol)
   Genes: WP_090385164.1

9. Aspartate carbamoyltransferase, EC 2.1.3.2
   L-Aspartate + Carbamoyl phosphate -> N-Carbamoyl-L-aspartate + H+ + Phosphate  (cytosol)
   Genes: WP_090380385.1

10. Dihydroorotase, EC 3.5.2.3
   (S)-Dihydroorotate + H2O <-> N-Carbamoyl-L-aspartate + H+  (cytosol)
   Genes: WP_090378512.1 or WP_090380382.1 or WP_090384701.1

11. CTP synthase (glutamine), EC 6.3.4.2
   ATP + L-Glutamine + H2O + UTP -> ADP + CTP + L-Glutamate + 2 H+ + Phosphate  (cytosol)
   Genes: WP_090383284.1

12. Dihydoorotic acid dehydrogenase  irreversible, EC 1.3.99.11
   (S)-Dihydroorotate + O2 -> Hydrogen peroxide + Orotate  (cytosol)
   Genes: WP_090386844.1

13. Orotate phosphoribosyltransferase, EC 2.4.2.10
   Orotidine 5'-phosphate + Diphosphate <-> Orotate + 5-Phospho-alpha-D-ribose 1-diphosphate  (cytosol)
   Genes: WP_090379758.1

14. Glutamine phosphoribosyldiphosphate amidotransferase, EC 2.4.2.14
   L-Glutamine + H2O + 5-Phospho-alpha-D-ribose 1-diphosphate -> L-Glutamate + Diphosphate + 5-Phospho-beta-D-ribosylamine  (cytosol)
   Genes: WP_090384428.1

15. Phosphoribosylglycinamide synthase, EC 6.3.4.13
   ATP + Glycine + 5-Phospho-beta-D-ribosylamine <-> ADP + N1-(5-Phospho-D-ribosyl)glycinamide + H+ + Phosphate  (cytosol)
   Genes: WP_090376683.1

16. GAR transformylase-T, EC 2.1.2.-
   ATP + Formate + N1-(5-Phospho-D-ribosyl)glycinamide -> ADP + N2-Formyl-N1-(5-phospho-D-ribosyl)glycinamide + H+ + Phosphate  (cytosol)
   Genes: WP_090387898.1

17. IMP dehydrogenase, EC 1.1.1.205
   H2O + IMP + NAD+ -> H+ + NADH + Xanthosine 5'-phosphate  (cytosol)
   Genes: WP_090376031.1 or WP_090379239.1 or WP_090380796.1

18. GMP synthase, EC 6.3.5.2
   ATP + Ammonium + Xanthosine 5'-phosphate -> AMP + GMP + 2 H+ + Diphosphate  (cytosol)
   Genes: WP_090385496.1 or WP_090385541.1

19. GMP synthase, EC 6.3.5.2
   ATP + L-Glutamine + H2O + Xanthosine 5'-phosphate -> AMP + L-Glutamate + GMP + 2 H+ + Diphosphate  (cytosol)
   Genes: WP_090376028.1 or WP_090385496.1 or WP_090385541.1

20. Orotidine-5'-phosphate decarboxylase, EC 4.1.1.23
   H+ + Orotidine 5'-phosphate -> CO2 + UMP  (cytosol)
   Genes: WP_090385575.1

21. Phosphoribosylaminoimidazolesuccinocarboxamide synthase, EC 6.3.2.6
   5-amino-1-(5-phospho-D-ribosyl)imidazole-4-carboxylate + L-Aspartate + ATP -> (S)-2-[5-Amino-1-(5-phospho-D-ribosyl)imidazole-4-carboxamido]succinate + ADP + H+ + Phosphate  (cytosol)
   Genes: WP_090385353.1

Genes: WP_090386476.1, WP_090249662.1, WP_090376680.1, WP_090380385.1, WP_090383284.1, WP_090386844.1, WP_090378512.1, WP_090380382.1, WP_090384701.1, WP_090385161.1, WP_090387898.1, WP_090384428.1, WP_090385496.1, WP_090385541.1, WP_090376028.1, WP_090376031.1, WP_090379239.1, WP_090380796.1, WP_090385575.1, WP_090379758.1, WP_090376683.1, WP_090385164.1, WP_090385353.1, WP_090376008.1